# Klebsiella pneumoniae A17KP0004

Carbohydrate-active enzymes of this genome, by CAZy family (locus or protein name [GenBank protein]).
Taxonomy ID: 573
Lineage: cellular organisms; Bacteria; Pseudomonadati; Pseudomonadota; Gammaproteobacteria; Enterobacterales; Enterobacteriaceae; Klebsiella; complex; Klebsiella pneumoniae
Glycoside Hydrolases (GH) in 65 proteins; GlycosylTransferases (GT) in 48 proteins; Polysaccharide Lyases (PL) in 1 proteins; Carbohydrate Esterases (CE) in 5 proteins; Carbohydrate-Binding Modules (CBM) in 14 proteins

GH1
  HJW74_03995 [QJM30541.1]
  HJW74_12975 [QJM32174.1]
  HJW74_04425 [QJM30618.1]
  HJW74_05510 [QJM30827.1]
  HJW74_05425 [QJM30810.1]
  HJW74_17180 [QJM32941.1]
  HJW74_08340 (AscB) [QJM31339.1]
  HJW74_06650 [QJM31032.1]
  HJW74_11605 [QJM31922.1]
GH2
  HJW74_13540 [QJM32276.1]
GH3
  HJW74_15840 (NagZ) [QJM32701.1]
  HJW74_08375 (BglX) [QJM31346.1]
GH4
  HJW74_23780 [QJM34150.1]
  HJW74_00105 [QJM29818.1]
  HJW74_15140 [QJM32569.1]
  HJW74_00480 [QJM29885.1]
  HJW74_13095 [QJM32196.1]
  HJW74_23035 [QJM34014.1]
GH5+CBM35
  HJW74_05420 [QJM30809.1]
GH8
  HJW74_01200 (BcsZ) [QJM30014.1]
  HJW74_01160 [QJM30007.1]
GH13
  HJW74_12270 [QJM32047.1]
  HJW74_00915 [QJM29963.1]
  HJW74_23025 (TreC) [QJM34012.1]
  HJW74_09175 (AmyA) [QJM31490.1]
GH18
  HJW74_15315 [QJM32604.1]
GH19
  HJW74_07435 [QJM31166.1]
GH23
  HJW74_06335 (MltF) [QJM30972.1]
  HJW74_21880 (SltY) [QJM33807.1]
  HJW74_24090 [QJM34209.1]
  HJW74_09795 (EmtA) [QJM31601.1]
  HJW74_03650 (MltC) [QJM30477.1]
GH23+CBM50+CBM50
  HJW74_20625 (MltD) [QJM33578.1]
GH31
  HJW74_17155 [QJM32936.1]
  HJW74_00470 (YicI) [QJM29883.1]
GH32
  HJW74_18995 [QJM33268.1]
  HJW74_04365 [QJM34551.1]
GH36
  HJW74_25325 [QJM34426.1]
GH37
  HJW74_09805 [QJM31603.1]
  HJW74_01265 (TreF) [QJM30025.1]
GH42
  HJW74_19450 [QJM33355.1]
  HJW74_23230 [QJM34053.1]
GH43
  HJW74_08705 [QJM31409.1]
  HJW74_21215 [QJM33679.1]
GH43+CBM91
  HJW74_22655 [QJM33945.1]
  HJW74_03555 [QJM30460.1]
GH53
  HJW74_19455 [QJM33356.1]
GH77
  HJW74_01685 (MalQ) [QJM30106.1]
GH78
  HJW74_12345 [QJM32060.1]
  HJW74_12005 [QJM31998.1]
GH102
  HJW74_04875 (MltA) [QJM30705.1]
GH103
  HJW74_05600 (MltB) [QJM30845.1]
GH104
  HJW74_07200 [QJM34574.1]
GH105
  HJW74_09340 [QJM31517.1]
GH186
  HJW74_16055 (MdoG) [QJM32739.1]
  HJW74_11695 [QJM31940.1]
GHnc
  HJW74_00920 [QJM29964.1]
  HJW74_14830 [QJM32511.1]
  HJW74_15885 (YceG) [QJM32709.1]
GT2
  HJW74_08785 [QJM31425.1]
  HJW74_23720 (PgaC) [QJM34139.1]
  HJW74_08695 [QJM31407.1]
  HJW74_08795 [QJM31427.1]
  HJW74_08700 [QJM31408.1]
  HJW74_00785 [QJM29940.1]
  HJW74_01380 (ArnC) [QJM30048.1]
  HJW74_16050 (MdoH) [QJM32738.1]
  HJW74_01190 (BcsA) [QJM34524.1]
  HJW74_08775 [QJM31423.1]
  HJW74_20465 [QJM33548.1]
  HJW74_00710 [QJM29926.1]
GT4
  HJW74_08710 [QJM31410.1]
  HJW74_16400 [QJM32799.1]
  HJW74_08780 [QJM31424.1]
  HJW74_20475 [QJM33550.1]
  HJW74_00725 [QJM29928.1]
  HJW74_20470 [QJM33549.1]
  HJW74_00730 [QJM29929.1]
GT5
  HJW74_01635 (GlgA) [QJM30096.1]
GT9
  HJW74_00745 [QJM29932.1]
  HJW74_15425 [QJM34667.1]
  HJW74_00765 (RfaF) [QJM29936.1]
  HJW74_00760 (RfaC) [QJM29935.1]
  HJW74_00735 (RfaQ) [QJM29930.1]
GT14
  HJW74_08715 [QJM31411.1]
GT19
  HJW74_20780 (LpxB) [QJM33602.1]
GT20
  HJW74_09325 (OtsA) [QJM31514.1]
GT26
  HJW74_24860 (RffM) [QJM34341.1]
GT28
  HJW74_21315 (MurG) [QJM33699.1]
GT30
  HJW74_00715 (WaaA) [QJM29927.1]
GT35
  HJW74_01680 (MalP) [QJM30105.1]
  HJW74_01640 (GlgP) [QJM30097.1]
GT51
  HJW74_01780 (MrcA) [QJM30125.1]
  HJW74_06500 (PbpC) [QJM31004.1]
  HJW74_20935 (MrcB) [QJM33632.1]
  HJW74_02520 (MtgA) [QJM30267.1]
GT56
  HJW74_24870 [QJM34343.1]
GT73
  HJW74_00755 [QJM29934.1]
GT83
  HJW74_01395 (ArnT) [QJM30051.1]
GT111+GT8
  HJW74_08765 [QJM31421.1]
GT119
  HJW74_21320 (FtsW) [QJM33700.1]
  HJW74_18170 (MrdB) [QJM33112.1]
GT120
  HJW74_24865 (WzyE) [QJM34342.1]
GT121
  HJW74_00750 [QJM29933.1]
GT124
  HJW74_08690 [QJM31406.1]
GTnc
  HJW74_08720 [QJM31412.1]
PL22
  HJW74_04330 [QJM30601.1]
CE4
  HJW74_12560 (PuuE) [QJM32099.1]
CE4+GH153
  HJW74_23715 (PgaB) [QJM34138.1]
CE8
  HJW74_17490 [QJM33002.1]
CE9
  HJW74_18010 (NagA) [QJM33089.1]
CE11
  HJW74_21285 (LpxC) [QJM33693.1]
CBM34+GH13
  HJW74_19910 (MalZ) [QJM33445.1]
CBM41+CBM48+GH13
  HJW74_20955 (PulA) [QJM33635.1]
CBM48+GH13
  HJW74_01625 (GlgX) [QJM30094.1]
  HJW74_01620 (GlgB) [QJM30093.1]
CBM50
  HJW74_09430 (MepM) [QJM31535.1]
  HJW74_04070 [QJM30554.1]
  HJW74_12890 (LysM) [QJM32160.1]
  HJW74_05200 (NlpD) [QJM30766.1]
CBM50+GH23
  HJW74_10000 [QJM31638.1]